A KEGG organism pathway
Organism: Halorhodospira halochloris (Prokaryotes > Bacteria > other Gammaproteobacteria > Halorhodospira)
Genes are placed on KEGG's reference pathway by orthology. The organism may not use every step.

## Reaction sequence 1
1. Pyruvate + Thiamin diphosphate => 2-(alpha-Hydroxyethyl)thiamine diphosphate. Pyruvate + Thiamin diphosphate <=> 2-(alpha-Hydroxyethyl)thiamine diphosphate + CO2 (R00014, EC 1.2.4.1). Catalysed by pyruvate dehydrogenase E1 component: aceE (HH1059_24590).
2. 2-(alpha-Hydroxyethyl)thiamine diphosphate + Enzyme N6-(lipoyl)lysine <=> [Dihydrolipoyllysine-residue acetyltransferase] S-acetyldihydrolipoyllysine + Thiamin diphosphate (R03270, EC 1.2.4.1). Catalysed by pyruvate dehydrogenase E1 component: aceE.
3. [Dihydrolipoyllysine-residue acetyltransferase] S-acetyldihydrolipoyllysine => Acetyl-CoA + Enzyme N6-(dihydrolipoyl)lysine. Acetyl-CoA + Enzyme N6-(dihydrolipoyl)lysine <=> CoA + [Dihydrolipoyllysine-residue acetyltransferase] S-acetyldihydrolipoyllysine (R02569, EC 2.3.1.12). Catalysed by pyruvate dehydrogenase E2 component (dihydrolipoyllysine-residue acetyltransferase): HH1059_24580.
* Alternative to steps 1-3: Pyruvate => Acetyl-CoA. Pyruvate + CoA + NAD+ <=> Acetyl-CoA + CO2 + NADH + H+ (R00209, EC 1.2.1.104). Catalysed by pyruvate dehydrogenase E1 component: aceE; dihydrolipoyl dehydrogenase: lpdG (HH1059_01080), HH1059_19430, lpdA (HH1059_24570); pyruvate dehydrogenase E2 component (dihydrolipoyllysine-residue acetyltransferase): HH1059_24580. Alternatively: 2 Reduced ferredoxin + Acetyl-CoA + CO2 + 2 H+ <=> 2 Oxidized ferredoxin + Pyruvate + CoA (R01196, EC 1.2.7.1). Catalysed by pyruvate-ferredoxin/flavodoxin oxidoreductase: HH1059_07950. Alternatively: Pyruvate + CoA + Oxidized flavodoxin <=> Acetyl-CoA + CO2 + Reduced flavodoxin (R10866, EC 1.2.8.1). Catalysed by pyruvate-ferredoxin/flavodoxin oxidoreductase: HH1059_07950.
4. Enzyme N6-(dihydrolipoyl)lysine <=> Enzyme N6-(lipoyl)lysine. Enzyme N6-(dihydrolipoyl)lysine + NAD+ <=> Enzyme N6-(lipoyl)lysine + NADH + H+ (R07618, EC 1.8.1.4). Catalysed by dihydrolipoyl dehydrogenase: lpdG, HH1059_19430, lpdA.

## Reaction sequence 2
1. Octanoyl-[acp] => [Lipoyl-carrier protein E2]-N6-octanoyl-L-lysine. Octanoyl-[acp] + Lipoyl-carrier protein E2 <=> [Lipoyl-carrier protein E2]-N6-octanoyl-L-lysine + Acyl-carrier protein (R12427, EC 2.3.1.181). Catalysed by lipoyl(octanoyl) transferase: lipB (HH1059_24280).
2. [Lipoyl-carrier protein E2]-N6-octanoyl-L-lysine => Enzyme N6-(dihydrolipoyl)lysine. [Lipoyl-carrier protein E2]-N6-octanoyl-L-lysine + [Fe-S] cluster scaffold protein carrying a [4Fe-4S]2+ cluster + 2 S-Adenosyl-L-methionine + 2 Reduced [2Fe-2S] ferredoxin + 8 H+ <=> Enzyme N6-(dihydrolipoyl)lysine + [Fe-S] cluster scaffold protein + 2 Hydrogen sulfide + 4 Fe2+ + 2 L-Methionine + 2 5'-Deoxyadenosine + 2 Oxidized [2Fe-2S] ferredoxin (R12423, EC 2.8.1.8). Catalysed by lipoyl synthase: lipA (HH1059_08580).
3. From the substrate of step 1: Octanoyl-[acp] => [Glycine cleavage system H]-N6-octanoyl-L-lysine. Octanoyl-[acp] + Glycine cleavage system H <=> [Glycine cleavage system H]-N6-octanoyl-L-lysine + Acyl-carrier protein (R12428, EC 2.3.1.181). Catalysed by lipoyl(octanoyl) transferase: lipB.
4. [Glycine cleavage system H]-N6-octanoyl-L-lysine => Dihydrolipoylprotein. [Glycine cleavage system H]-N6-octanoyl-L-lysine + [Fe-S] cluster scaffold protein carrying a [4Fe-4S]2+ cluster + 2 S-Adenosyl-L-methionine + 2 Reduced [2Fe-2S] ferredoxin + 8 H+ <=> Dihydrolipoylprotein + [Fe-S] cluster scaffold protein + 2 Hydrogen sulfide + 4 Fe2+ + 2 L-Methionine + 2 5'-Deoxyadenosine + 2 Oxidized [2Fe-2S] ferredoxin (R12424, EC 2.8.1.8). Catalysed by lipoyl synthase: lipA.

## Reaction sequence 3
1. Glycine + Lipoylprotein <=> [Protein]-S8-aminomethyldihydrolipoyllysine + CO2 (R03425, EC 1.4.4.2). Catalysed by glycine cleavage system P protein (glycine dehydrogenase) subunit 1: gcvPA (HH1059_00340); glycine cleavage system P protein (glycine dehydrogenase) subunit 2: gcvPB (HH1059_00330).
2. [Protein]-S8-aminomethyldihydrolipoyllysine + Tetrahydrofolate <=> Dihydrolipoylprotein + 5,10-Methylenetetrahydrofolate + Ammonia (R04125, EC 2.1.2.10). Catalysed by glycine cleavage system T protein (aminomethyltransferase): gcvT (HH1059_00360).
3. Dihydrolipoylprotein <=> Lipoylprotein. Dihydrolipoylprotein + NAD+ <=> Lipoylprotein + NADH + H+ (R03815, EC 1.8.1.4). Catalysed by dihydrolipoyl dehydrogenase: lpdG, HH1059_19430, lpdA.
4. From the substrate of step 2: Glycine + Tetrahydrofolate => Ammonia + 5,10-Methylenetetrahydrofolate. Glycine + Tetrahydrofolate + NAD+ <=> 5,10-Methylenetetrahydrofolate + Ammonia + CO2 + NADH + H+ (R01221, EC 1.4.1.27). Catalysed by glycine cleavage system P protein (glycine dehydrogenase) subunit 1: gcvPA; glycine cleavage system P protein (glycine dehydrogenase) subunit 2: gcvPB; dihydrolipoyl dehydrogenase: lpdG, HH1059_19430, lpdA; glycine cleavage system T protein (aminomethyltransferase): gcvT; glycine cleavage system H protein: gcvH (HH1059_00350).

## Further reactions
* 2-Oxoglutarate + Thiamin diphosphate => 3-Carboxy-1-hydroxypropyl-ThPP. 2-Oxoglutarate + Thiamin diphosphate <=> 3-Carboxy-1-hydroxypropyl-ThPP + CO2 (R00621, EC 1.2.4.2). Catalysed by 2-oxoglutarate dehydrogenase E1 component: sucA (HH1059_01060).
* 3-Carboxy-1-hydroxypropyl-ThPP + Enzyme N6-(lipoyl)lysine <=> [Dihydrolipoyllysine-residue succinyltransferase] S-succinyldihydrolipoyllysine + Thiamin diphosphate (R03316, EC 1.2.4.2). Catalysed by 2-oxoglutarate dehydrogenase E1 component: sucA.
* [Dihydrolipoyllysine-residue succinyltransferase] S-glutaryldihydrolipoyllysine => Enzyme N6-(dihydrolipoyl)lysine + Glutaryl-CoA. Glutaryl-CoA + Enzyme N6-(dihydrolipoyl)lysine <=> CoA + [Dihydrolipoyllysine-residue succinyltransferase] S-glutaryldihydrolipoyllysine (R02571, EC 2.3.1.61). Catalysed by 2-oxoglutarate dehydrogenase E2 component (dihydrolipoamide succinyltransferase): sucB (HH1059_01070).
* [Dihydrolipoyllysine-residue succinyltransferase] S-succinyldihydrolipoyllysine => Succinyl-CoA + Enzyme N6-(dihydrolipoyl)lysine. Succinyl-CoA + Enzyme N6-(dihydrolipoyl)lysine <=> CoA + [Dihydrolipoyllysine-residue succinyltransferase] S-succinyldihydrolipoyllysine (R02570, EC 2.3.1.61). Catalysed by 2-oxoglutarate dehydrogenase E2 component (dihydrolipoamide succinyltransferase): sucB.

The pathway described above: Lipoic acid metabolism - Halorhodospira halochloris
KEGG pathway hhk00785
Class: Metabolism > Metabolism of cofactors and vitamins

## Modules complete in this genome
* Glycine cleavage system (M00621)
* Pyruvate oxidation, pyruvate => acetyl-CoA (M00307)
* Lipoic acid biosynthesis, plants and bacteria, octanoyl-ACP => dihydrolipoyl-E2/H (M00881)
